Organism: Croceivirga radicis. Proteins placed by automatic annotation (unreviewed entries).

Sub-pathway: S-adenosyl-L-methionine from L-methionine
Step 1 of 1: methionine adenosyltransferase (EC 2.5.1.6). Genes: metK (BUL40_04300, A0A1V6LUI5)
  L-methionine + ATP + H2O = S-adenosyl-L-methionine + phosphate + diphosphate [RHEA:21080]

Pathway: S-adenosyl-L-methionine biosynthesis (amino-acid biosynthesis) in Croceivirga radicis.
